Organism: Physcomitrium patens
Source: MapMan bin assignment (PLAZA 5.0)

Subgroup 1 (4):
- LOC112277478 (THO complex subunit 4A)
- LOC112282936 (THO complex subunit 4B)
- LOC112283231 (THO complex subunit 4A)
- LOC112293161 (THO complex subunit 4A)

UAP56-associated factor (1):
LOC112282391

MapMan bin: RNA processing > messenger ribonucleoparticle (mRNP) export > TREX/THO mRNP trafficking complex > mRNA export adaptor activities
Identifier: 16.10.1.2
Parent bin: RNA processing > messenger ribonucleoparticle (mRNP) export > TREX/THO mRNP trafficking complex
Child terms with annotated genes: RNA processing > messenger ribonucleoparticle (mRNP) export > TREX/THO mRNP trafficking complex > mRNA export adaptor activities > mRNA-binding adaptor (ALY/Tho4) (4); RNA processing > messenger ribonucleoparticle (mRNP) export > TREX/THO mRNP trafficking complex > mRNA export adaptor activities > UAP56-associated factor (UIEF) (1)
